Organism: Symmachiella macrocystis. Proteins placed by automatic annotation (unreviewed entries).

Member: apolipoprotein N-acyltransferase (EC 2.3.1.269). Genes: lnt (CA54_20490, A0A5C6BN99)
  N-terminal S-1,2-diacyl-sn-glyceryl-L-cysteinyl-[lipoprotein] + a glycerophospholipid = N-acyl-S-1,2-diacyl-sn-glyceryl-L-cysteinyl-[lipoprotein] + a 2-acyl-sn-glycero-3-phospholipid + H(+) [RHEA:48228]

Pathway: lipoprotein biosynthesis (N-acyl transfer) (protein modification) in Symmachiella macrocystis.
